A KEGG organism pathway
Organism: Thermoplasma volcanium (Prokaryotes > Archaea > Thermoplasmatota > Thermoplasma)
Projected from a reference pathway through KEGG orthologs, so not all of it need apply to this organism.

Reaction sequence 1:
1) L-Glutamine => Carbamoyl phosphate. 2 ATP + L-Glutamine + HCO3- + H2O <=> 2 ADP + Orthophosphate + L-Glutamate + Carbamoyl phosphate (R00575, EC 6.3.5.5). Catalysed by carbamoyl-phosphate synthase large subunit: TVG0823863; carbamoyl-phosphate synthase small subunit: TVG0820736.
2) Carbamoyl phosphate => N-Carbamoyl-L-aspartate. Carbamoyl phosphate + L-Aspartate <=> Orthophosphate + N-Carbamoyl-L-aspartate (R01397, EC 2.1.3.2). Catalysed by aspartate carbamoyltransferase catalytic subunit: TVG0624440; aspartate carbamoyltransferase regulatory subunit: TVG0624900.
3) N-Carbamoyl-L-aspartate <=> (S)-Dihydroorotate. (S)-Dihydroorotate + H2O <=> N-Carbamoyl-L-aspartate (R01993, EC 3.5.2.3). Catalysed by dihydroorotase: TVG0282239.
4) (S)-Dihydroorotate <=> Orotate. (S)-Dihydroorotate + NAD+ <=> Orotate + H+ + NADH (R01869, EC 1.3.1.14). Catalysed by dihydroorotate dehydrogenase electron transfer subunit: TVG1225518; dihydroorotate dehydrogenase (NAD+) catalytic subunit: TVG1224769.
5) Orotate + 5-Phospho-alpha-D-ribose 1-diphosphate <=> Orotidine 5'-phosphate. Orotidine 5'-phosphate + Diphosphate <=> Orotate + 5-Phospho-alpha-D-ribose 1-diphosphate (R01870, EC 2.4.2.10). Catalysed by orotate phosphoribosyltransferase: TVG0009630.
6) Orotidine 5'-phosphate => UMP. Orotidine 5'-phosphate <=> UMP + CO2 (R00965, EC 4.1.1.23). Catalysed by orotidine-5'-phosphate decarboxylase: TVG0029151.

Reaction sequence 2:
1) UMP <=> UDP. ATP + UMP <=> ADP + UDP (R00158, EC 2.7.4.22). Catalysed by uridylate kinase: TVG0573246.
2) UDP <=> UTP. ATP + UDP <=> ADP + UTP (R00156, EC 2.7.4.6). Catalysed by nucleoside-diphosphate kinase: TVG0438422.
3) UTP => CTP. ATP + UTP + Ammonia <=> ADP + Orthophosphate + CTP (R00571, EC 6.3.4.2). Catalysed by CTP synthase: TVG0036820. Alternatively: ATP + UTP + L-Glutamine + H2O <=> ADP + Orthophosphate + CTP + L-Glutamate (R00573, EC 6.3.4.2). Catalysed by CTP synthase: TVG0036820.
4) CTP <=> CDP. ATP + CDP <=> ADP + CTP (R00570, EC 2.7.4.6). Catalysed by nucleoside-diphosphate kinase: TVG0438422.

Reaction sequence 3:
1) ADP => dADP. dADP + Thioredoxin disulfide + H2O <=> Thioredoxin + ADP (R02017, EC 1.17.4.1). Catalysed by ribonucleoside-diphosphate reductase alpha chain: TVG0096052.
2) dADP => dATP. ATP + dADP <=> ADP + dATP (R01137, EC 2.7.4.6). Catalysed by nucleoside-diphosphate kinase: TVG0438422.
3) New starting compound: GDP => dGDP. dGDP + Thioredoxin disulfide + H2O <=> GDP + Thioredoxin (R02019, EC 1.17.4.1). Catalysed by ribonucleoside-diphosphate reductase alpha chain: TVG0096052.
4) dGDP => dGTP. ATP + dGDP <=> ADP + dGTP (R01857, EC 2.7.4.6). Catalysed by nucleoside-diphosphate kinase: TVG0438422.
5) New starting compound: CDP => dCDP. dCDP + Thioredoxin disulfide + H2O <=> Thioredoxin + CDP (R02024, EC 1.17.4.1). Catalysed by ribonucleoside-diphosphate reductase alpha chain: TVG0096052.
6) dCDP <=> dCTP. ATP + dCDP <=> ADP + dCTP (R02326, EC 2.7.4.6). Catalysed by nucleoside-diphosphate kinase: TVG0438422.
7) New starting compound: UDP => dUDP. dUDP + Thioredoxin disulfide + H2O <=> Thioredoxin + UDP (R02018, EC 1.17.4.1). Catalysed by ribonucleoside-diphosphate reductase alpha chain: TVG0096052.
8) dUDP <=> dUTP. ATP + dUDP <=> ADP + dUTP (R02331, EC 2.7.4.6). Catalysed by nucleoside-diphosphate kinase: TVG0438422.

Further reactions:
* dTMP => dTDP. ATP + dTMP <=> ADP + dTDP (R02094, EC 2.7.4.9). Catalysed by dTMP kinase: TVG0181531.
* dTDP <=> dTTP. ATP + dTDP <=> ADP + dTTP (R02093, EC 2.7.4.6). Catalysed by nucleoside-diphosphate kinase: TVG0438422.
* dUMP => dUDP. ATP + dUMP <=> ADP + dUDP (R02098, EC 2.7.4.9). Catalysed by dTMP kinase: TVG0181531.
* Cytidine => CMP. ATP + Cytidine <=> ADP + CMP (R00513, EC 2.7.1.213). Catalysed by nucleoside kinase: TVG1031550.
* CMP <=> CDP. ATP + CMP <=> ADP + CDP (R00512, EC 2.7.4.25). Catalysed by CMP/dCMP kinase: TVG0347128.
* dCMP => dUMP. dCMP + H2O <=> dUMP + Ammonia (R01663, EC 3.5.4.12). Catalysed by dCMP deaminase: TVG1352610.
* dCMP <=> dCDP. ATP + dCMP <=> ADP + dCDP (R01665, EC 2.7.4.25). Catalysed by CMP/dCMP kinase: TVG0347128.
* 2'-Deoxy-5-hydroxymethylcytidine-5'-diphosphate => 2'-Deoxy-5-hydroxymethylcytidine-5'-triphosphate. 2'-Deoxy-5-hydroxymethylcytidine-5'-diphosphate + ATP <=> 2'-Deoxy-5-hydroxymethylcytidine-5'-triphosphate + ADP (R00139, EC 2.7.4.6). Catalysed by nucleoside-diphosphate kinase: TVG0438422.
* dCTP => dUTP. dCTP + H2O <=> dUTP + Ammonia (R02325, EC 3.5.4.13). Catalysed by dCTP deaminase: TVG0628554.

Name of this pathway: Pyrimidine metabolism - Thermoplasma volcanium
KEGG pathway tvo00240
Class: Metabolism > Nucleotide metabolism

Modules complete in this genome:
* De novo pyrimidine biosynthesis, glutamine (+ PRPP) => UMP (M00051)
* Pyrimidine ribonucleotide biosynthesis, UMP => UDP/UTP,CDP/CTP (M00052)
